L-cysteine biosynthesis in Aeromicrobium yanjiei

Class: Amino-acid biosynthesis. Proteins placed by automatic annotation (unreviewed entries).

Sub-pathway: L-cysteine from L-homocysteine and L-serine
Step 1 of 2: cystathionine beta-synthase (EC 4.2.1.22). Genes: GEV26_10615 (A0A5Q2MGK0)
  L-homocysteine + L-serine = L,L-cystathionine + H2O [RHEA:10112]
